Myo-inositol biosynthesis in Chrysochromulina tobinii

Class: Polyol metabolism. Proteins placed by automatic annotation (unreviewed entries).

Sub-pathway: myo-inositol from D-glucose 6-phosphate
Step 1 of 2: inositol-3-phosphate synthase (EC 5.5.1.4). Genes: Ctob_005985 (A0A0M0J5K6), Ctob_009677 (A0A0M0JND1)
  D-glucose 6-phosphate = 1D-myo-inositol 3-phosphate [RHEA:10716]
Step 2 of 2: inositol-phosphate phosphatase (EC 3.1.3.25). Genes: Ctob_004752 (A0A0M0J5R4)
  a myo-inositol phosphate + H2O = myo-inositol + phosphate [RHEA:24056]
